RNA degradation - Candidatus Wolbachia massiliensis
KEGG pathway wms03018
Organism: Candidatus Wolbachia massiliensis (Prokaryotes > Bacteria > Alphaproteobacteria > Wolbachia)
Projected from a reference pathway through KEGG orthologs, so not all of it need apply to this organism.
Only part of this genome's gene assignments is listed here.
Class: Genetic Information Processing > Folding, sorting and degradation

## Genes
pnp (ID128_05640): polyribonucleotide nucleotidyltransferase [K00962; EC 2.7.7.8]
eno (ID128_01895): enolase 1/2/3 [K01689; EC 4.2.1.11]
rho (ID128_05775): transcription termination factor Rho [K03628]
dnaK (ID128_00835): molecular chaperone DnaK [K04043]
groL (ID128_00400): chaperonin GroEL [K04077; EC 5.6.1.7]
ID128_00830: Rne/Rng family ribonuclease [K08300; EC 3.1.26.12]
